Organism: Oryza sativa Japonica Group
Source: MapMan bin assignment (MapMan store resource 541)

Component LHCb1/2/3 (5):
- LOC4324599 (chlorophyll a-b binding protein 2, chloroplastic-like)
- LOC4333359 (chlorophyll a-b binding protein, chloroplastic-like)
- LOC4346803 (chlorophyll a-b binding protein 1, chloroplastic-like)
- LOC4324705 (chlorophyll a-b binding protein 2, chloroplastic-like)
- LOC4343604 (chlorophyll a-b binding protein of LHCII type III, chloroplastic)

Component LHCb4 (1):
LOC4343583

Component LHCb5 (1):
- LOC4350176 (chlorophyll a-b binding protein CP26, chloroplastic)

Component LHCb6 (1):
- LOC4336028 (chlorophyll a-b binding protein CP24, chloroplastic)

Component LHCq (1):
LOC4346649

MapMan bin: Photosynthesis > photophosphorylation > photosystem II > LHC-II complex
Identifier: 1.1.1.1
Parent bin: Photosynthesis > photophosphorylation > photosystem II
Child terms with annotated genes: Photosynthesis > photophosphorylation > photosystem II > LHC-II complex > component LHCb1/2/3 (5); Photosynthesis > photophosphorylation > photosystem II > LHC-II complex > component LHCb4 (1); Photosynthesis > photophosphorylation > photosystem II > LHC-II complex > component LHCb5 (1); Photosynthesis > photophosphorylation > photosystem II > LHC-II complex > component LHCb6 (1); Photosynthesis > photophosphorylation > photosystem II > LHC-II complex > component LHCq (1)
